One subsystem of Vibrio-natriegens-ATCC_14048-M9 (27410/27410-group-assigment-12), a genome-scale metabolic model of Vibrio natriegens NBRC 15636 = ATCC 14048 = DSM 759: 22 reactions and 29 genes.
The model file names no subsystems; reactions are grouped by the subsystem or pathway that their identifiers have in BiGG, VMH, KEGG or MetaCyc, so a group may be only a fragment of its pathway.

1. 3-deoxy-D-arabino-heptulosonate 7-phosphate synthetase, EC 2.5.1.54
   D-Erythrose 4-phosphate + H2O + Phosphoenolpyruvate → 2-Dehydro-3-deoxy-D-arabino-heptonate 7-phosphate + Phosphate  (cytosol)
   Genes: WP_014233807.1 or WP_020333311.1 or WP_020335936.1

2. 3-dehydroquinate synthase, EC 4.2.3.4
   2-Dehydro-3-deoxy-D-arabino-heptonate 7-phosphate → 3-Dehydroquinate + Phosphate  (cytosol)
   Genes: WP_020334612.1

3. 3-dehydroquinate dehydratase, irreversible, EC 4.2.1.10
   3-Dehydroquinate → 3-Dehydroshikimate + H2O  (cytosol)
   Genes: WP_014233259.1 or WP_020334239.1

4. Shikimate dehydrogenase, EC 1.1.1.282
   3-Dehydroshikimate + H+ + Nicotinamide adenine dinucleotide phosphate - reduced ⇌ Nicotinamide adenine dinucleotide phosphate + Shikimate  (cytosol)
   Genes: WP_020333538.1 or WP_020334240.1

5. Shikimate kinase, EC 2.7.1.71
   ATP + Shikimate → ADP + H+ + Shikimate 5-phosphate  (cytosol)
   Genes: WP_014233147.1

6. 3-phosphoshikimate 1-carboxyvinyltransferase, EC 2.5.1.19
   Phosphoenolpyruvate + Shikimate 5-phosphate ⇌ 5-O-(1-Carboxyvinyl)-3-phosphoshikimate + Phosphate  (cytosol)
   Genes: WP_014231325.1

7. Chorismate synthase, EC 4.2.3.5
   5-O-(1-Carboxyvinyl)-3-phosphoshikimate → Chorismate + Phosphate  (cytosol)
   Genes: WP_014232622.1

8. Anthranilate synthase, EC 4.1.3.27
   Chorismate + L-Glutamine → Anthranilate + L-Glutamate + H+ + Pyruvate  (cytosol)
   Genes: WP_014233193.1 or WP_020334221.1 or WP_020335571.1 or (WP_020335570.1 and WP_020335571.1)

9. Anthranilate phosphoribosyltransferase, EC 2.4.2.18
   Anthranilate + 5-Phospho-alpha-D-ribose 1-diphosphate → Diphosphate + N-(5-Phospho-D-ribosyl)anthranilate  (cytosol)
   Genes: WP_020334956.1 or WP_020335571.1

10. Phosphoribosylanthranilate isomerase (irreversible), EC 5.3.1.24
   N-(5-Phospho-D-ribosyl)anthranilate → 1-(2-Carboxyphenylamino)-1-deoxy-D-ribulose 5-phosphate  (cytosol)
   Genes: WP_020335572.1

11. Indole-3-glycerol-phosphate synthase, EC 4.1.1.48
   1-(2-Carboxyphenylamino)-1-deoxy-D-ribulose 5-phosphate + H+ → C'-(3-Indolyl)-glycerol 3-phosphate + CO2 + H2O  (cytosol)
   Genes: WP_020335572.1

12. Tryptophan synthase (indoleglycerol phosphate), EC 4.2.1.20
   C'-(3-Indolyl)-glycerol 3-phosphate + L-Serine → Glyceraldehyde 3-phosphate + H2O + L-Tryptophan  (cytosol)
   Genes: WP_020335269.1 or (WP_014232411.1 and WP_020335573.1)

13. Tryptophanase (L-tryptophan), EC 4.1.99.1
   H2O + L-Tryptophan ⇌ Indole + Ammonium + Pyruvate  (cytosol)
   Genes: WP_020333497.1

14. Tryptophan synthase (indole), EC 4.2.1.20
   Indole + L-Serine → H2O + L-Tryptophan  (cytosol)
   Genes: WP_020335269.1 or (WP_014232411.1 and WP_020335573.1)

15. Tryptophan synthase (indoleglycerol phosphate), EC 4.2.1.20
   C'-(3-Indolyl)-glycerol 3-phosphate → Glyceraldehyde 3-phosphate + Indole  (cytosol)
   Genes: WP_020335269.1 or (WP_014232411.1 and WP_020335573.1)

16. Phenylalanine transaminase, EC 2.6.1.9
   2-Oxoglutarate + L-Phenylalanine ⇌ L-Glutamate + Phenylpyruvate  (cytosol)
   Genes: WP_014232358.1 or WP_020335346.1 or WP_024372629.1 or WP_024372863.1 or WP_031334744.1

17. Tyrosine transaminase, EC 2.6.1.1, 2.6.1.5, 2.6.1.57
   2-Oxoglutarate + L-Tyrosine ⇌ 3-(4-Hydroxyphenyl)pyruvate + L-Glutamate  (cytosol)
   Genes: WP_014232358.1 or WP_024372863.1 or WP_031334744.1

18. Indolepyruvate ferredoxin oxidoreductase (hydroxyphenylpyvurate)
   3-(4-Hydroxyphenyl)pyruvate + Coenzyme A + Ferredoxin (oxidized form 4:2) ⇌ CO2 + H+ + 4 Hydroxyphenylacetyl CoA C29H42N7O18P3S + Ferredoxin (reduced form 4:2)  (cytosol)
   Genes: WP_014231265.1

19. Indolepyruvate ferredoxin oxidoreductase (phenylpyvurate)
   Coenzyme A + Phenylpyruvate + Ferredoxin (oxidized form 4:2) ⇌ CO2 + H+ + Phenylacetyl-CoA + Ferredoxin (reduced form 4:2)  (cytosol)
   Genes: WP_014231265.1

20. Chorismate mutase, EC 5.4.99.5
   Chorismate → Prephenate  (cytosol)
   Genes: WP_014230880.1 or WP_020335942.1

21. Prephenate dehydrogenase, EC 1.3.1.12
   Nicotinamide adenine dinucleotide + Prephenate → 3-(4-Hydroxyphenyl)pyruvate + CO2 + Nicotinamide adenine dinucleotide - reduced  (cytosol)
   Genes: WP_014230880.1

22. Prephenate dehydratase, EC 4.2.1.91
   H+ + Prephenate → CO2 + H2O + Phenylpyruvate  (cytosol)
   Genes: WP_020335942.1

Genes: WP_020334956.1, WP_020335571.1, WP_014233193.1, WP_020334221.1, WP_020335570.1, WP_014230880.1, WP_020335942.1, WP_014232622.1, WP_014233807.1, WP_020333311.1, WP_020335936.1, WP_020334612.1, WP_014233259.1, WP_020334239.1, WP_020335572.1, WP_014231265.1, WP_014232358.1, WP_020335346.1, WP_024372629.1, WP_024372863.1, WP_031334744.1, WP_014231325.1, WP_020333538.1, WP_020334240.1, WP_014233147.1, WP_020333497.1, WP_020335269.1, WP_014232411.1, WP_020335573.1

Subsystem: Tyrosine, Tryptophan, and Phenylalanine Metabolism